Fatty acid biosynthesis in Conservatibacter flavescens

Class: Lipid metabolism. Proteins placed by automatic annotation (unreviewed entries).

Member: enoyl-[acyl-carrier-protein] reductase (NADH) (EC 1.3.1.9). Genes: CVP05_07350 (A0A2M8S1Q9)
  a 2,3-saturated acyl-[ACP] + NAD(+) = a (2E)-enoyl-[ACP] + NADH + H(+) [RHEA:10240]
Member: beta-ketoacyl-[acyl-carrier-protein] synthase III (EC 2.3.1.180). Genes: fabH (CVP05_12245, A0A2M8RZG0)
  malonyl-[ACP] + acetyl-CoA + H(+) = 3-oxobutanoyl-[ACP] + CO2 + CoA [RHEA:12080]
Member: 3-hydroxyacyl-[acyl-carrier-protein] dehydratase (EC 4.2.1.59); trans-2-decenoyl-[acyl-carrier-protein] isomerase (EC 5.3.3.14). Genes: fabA (CVP05_01560, A0A2M8S5U6)
  a (3R)-hydroxyacyl-[ACP] = a (2E)-enoyl-[ACP] + H2O [RHEA:13097]
  (3R)-hydroxydecanoyl-[ACP] = (2E)-decenoyl-[ACP] + H2O [RHEA:41860]
  (2E)-decenoyl-[ACP] = (3Z)-decenoyl-[ACP] [RHEA:23568]
Member: 3-oxoacyl-[acyl-carrier-protein] reductase (EC 1.1.1.100). Genes: fabG (CVP05_12235, A0A2M8RZF7)
  a (3R)-hydroxyacyl-[ACP] + NADP(+) = a 3-oxoacyl-[ACP] + NADPH + H(+) [RHEA:17397]
Member: beta-ketoacyl-[acyl-carrier-protein] synthase I (EC 2.3.1.41). Genes: CVP05_09465 (A0A2M8S0T4)
  a fatty acyl-[ACP] + malonyl-[ACP] + H(+) = a 3-oxoacyl-[ACP] + holo-[ACP] + CO2 [RHEA:22836]
  (3Z)-decenoyl-[ACP] + malonyl-[ACP] + H(+) = 3-oxo-(5Z)-dodecenoyl-[ACP] + holo-[ACP] + CO2 [RHEA:54940]
Other members. Genes: acpP (CVP05_12275, A0A2M8RZE8), CVP05_11800 (A0A2M8RZN1), CVP05_03480 (A0A2M8S469)
